A KEGG organism pathway
Organism: Ligilactobacillus murinus (Prokaryotes > Bacteria > Bacilli > Ligilactobacillus)
Genes are placed on KEGG's reference pathway by orthology. The organism may not use every step.
Only part of this genome's gene assignments is listed here.

Reaction sequence 1 (genes listed for only part of it)
(1) D-Glucose 1-phosphate => UDP-glucose. UTP + D-Glucose 1-phosphate <=> Diphosphate + UDP-glucose (R00289, EC 2.7.7.9). Catalysed by UTP--glucose-1-phosphate uridylyltransferase: galU (CPS94_06490).
(2) UDP-glucose => Amylose. Reaction R00292.
(3) From the substrate of step 1: D-Glucose 1-phosphate => ADP-glucose. ATP + D-Glucose 1-phosphate <=> Diphosphate + ADP-glucose (R00948, EC 2.7.7.27). Catalysed by glucose-1-phosphate adenylyltransferase: glgD (CPS94_06170), CPS94_06175.
(4) ADP-glucose => Amylose. ADP-glucose + Amylose <=> ADP + Amylose (R02421, EC 2.4.1.21). Catalysed by starch synthase: CPS94_06165.
(5) Amylose <=> Starch (R02110, EC 2.4.1.18). Catalysed by 1,4-alpha-glucan branching enzyme: CPS94_06180.

Reaction sequence 2
(1) Starch => D-Glucose 1-phosphate. Starch + Orthophosphate <=> Amylose + D-Glucose 1-phosphate (R02111, EC 2.4.1.1). Catalysed by glycogen phosphorylase: CPS94_06160.
(2) D-Glucose 1-phosphate <=> D-Glucose 6-phosphate (R08639, EC 5.4.2.2). Catalysed by phosphoglucomutase: CPS94_01555.

Further reactions
- D-Glucose => D-Glucose 6-phosphate. ATP + D-Glucose <=> ADP + D-Glucose 6-phosphate (R00299, EC 2.7.1.2). Catalysed by glucokinase: CPS94_04340.
- beta-D-Glucose 1-phosphate <=> D-Glucose 6-phosphate (R11310, EC 5.4.2.6). Catalysed by beta-phosphoglucomutase: pgmB (CPS94_08215).
- D-Glucose 6-phosphate <=> D-Fructose 6-phosphate (R00771, EC 5.3.1.9). Catalysed by glucose-6-phosphate isomerase: CPS94_06065.
- alpha,alpha'-Trehalose 6-phosphate => D-Glucose + D-Glucose 6-phosphate. H2O + alpha,alpha'-Trehalose 6-phosphate <=> D-Glucose + D-Glucose 6-phosphate (R00837, EC 3.2.1.122, 3.2.1.93). Catalysed by trehalose-6-phosphate hydrolase: treC (CPS94_10465); maltose-6'-phosphate glucosidase: CPS94_08385.
- Cellobiose => 6-Phospho-beta-D-glucosyl-(1,4)-D-glucose. Protein N(pi)-phospho-L-histidine + Cellobiose <=> Protein histidine + 6-Phospho-beta-D-glucosyl-(1,4)-D-glucose (R11172, EC 2.7.1.205). Catalysed by cellobiose PTS system EIIA component: CPS94_09400, CPS94_10225; cellobiose PTS system EIIB component: CPS94_09395, CPS94_10220; cellobiose PTS system EIIC component: CPS94_10215.
- 6-Phospho-beta-D-glucosyl-(1,4)-D-glucose => D-Glucose 6-phosphate + D-Glucose. 6-Phospho-beta-D-glucosyl-(1,4)-D-glucose + H2O <=> D-Glucose + D-Glucose 6-phosphate (R00839, EC 3.2.1.86). Catalysed by 6-phospho-beta-glucosidase: CPS94_00135, CPS94_07260, CPS94_08515, CPS94_08665, CPS94_10235.
- Starch <=> Dextrin + Maltose (R02112, EC 3.2.1.133). Catalysed by cyclomaltodextrinase / maltogenic alpha-amylase / neopullulanase: CPS94_07955, CPS94_07965.
- Maltose => D-Glucose. Maltose + H2O <=> 2 D-Glucose (R00028, EC 3.2.1.20). Catalysed by alpha-glucosidase: CPS94_06155, CPS94_07970.
- Maltose => D-Glucose + beta-D-Glucose 1-phosphate. Maltose + Orthophosphate <=> D-Glucose + beta-D-Glucose 1-phosphate (R01555, EC 2.4.1.8). Catalysed by maltose phosphorylase: CPS94_08220.
- Maltose => Maltose 6'-phosphate. Protein N(pi)-phospho-L-histidine + Maltose <=> Protein histidine + Maltose 6'-phosphate (R04111, EC 2.7.1.208). Catalysed by alpha-glucoside PTS system EIICB component: CPS94_08390; maltose PTS system EIICB or EIICBA component: CPS94_08050.
- Maltose 6'-phosphate => D-Glucose + D-Glucose 6-phosphate. H2O + Maltose 6'-phosphate <=> D-Glucose + D-Glucose 6-phosphate (R00838, EC 3.2.1.122). Catalysed by maltose-6'-phosphate glucosidase: CPS94_08385.
- Maltose 6'-phosphate => Maltose. Maltose 6'-phosphate + H2O <=> Maltose + Orthophosphate (R10486, EC 3.1.3.90). Catalysed by maltose 6'-phosphate phosphatase: CPS94_08045.
- Cyclomaltodextrin => Maltodextrin. Cyclomaltodextrin + H2O <=> Maltodextrin (R03122, EC 3.2.1.54). Catalysed by cyclomaltodextrinase / maltogenic alpha-amylase / neopullulanase: CPS94_07955, CPS94_07965.
- Maltodextrin => Maltose. Maltodextrin + H2O <=> Maltose (R11262, EC 3.2.1.133). Catalysed by cyclomaltodextrinase / maltogenic alpha-amylase / neopullulanase: CPS94_07955, CPS94_07965.
- Sucrose => D-Glucose + D-Fructose. Sucrose + H2O <=> D-Fructose + D-Glucose (R00801, EC 3.2.1.20, 3.2.1.26). Catalysed by alpha-glucosidase: CPS94_06155, CPS94_07970; beta-fructofuranosidase: CPS94_07650, CPS94_08020.
- D-Fructose => D-Fructose 6-phosphate. ATP + D-Fructose <=> ADP + D-Fructose 6-phosphate (R00760, EC 2.7.1.4). Catalysed by fructokinase: CPS94_09870.
- Sucrose <=> D-Fructose + D-Glucose 1-phosphate. Sucrose + Orthophosphate <=> D-Fructose + D-Glucose 1-phosphate (R00803, EC 2.4.1.7). Catalysed by sucrose phosphorylase: gtfA (CPS94_00665).
- Sucrose => Sucrose 6-phosphate. Sucrose + Protein N(pi)-phospho-L-histidine <=> Sucrose 6-phosphate + Protein histidine (R00811, EC 2.7.1.211). Catalysed by sucrose PTS system EIIBCA or EIIBC component: CPS94_08015.
- Sucrose 6-phosphate => D-Fructose + D-Glucose 6-phosphate. Sucrose 6-phosphate + H2O <=> D-Fructose + D-Glucose 6-phosphate (R03921, EC 3.2.1.26). Catalysed by beta-fructofuranosidase: CPS94_07650, CPS94_08020.

This pathway is Starch and sucrose metabolism - Ligilactobacillus murinus.
KEGG pathway lmur00500
Class: Metabolism > Carbohydrate metabolism

Modules complete in this genome
- Glycogen biosynthesis, glucose-1P => glycogen/starch (M00854)
